Type V secretion system in Acuticoccus I52.16.1

Genome GCF_022865125.1 (Alphaproteobacteria); 1 of 4 orthologous groups present.

- TamB, Autotransporter translocation and assembly protein TamB (COG2911): MRB58_RS08195 (WP_244781229.1, 1939 aa)
Not found in this genome: FhaC (COG2831), Hia (COG5295), EstA (COG5571)
